Protoheme biosynthesis in Acetobacter lovaniensis

Class: Porphyrin-containing compound metabolism. Proteins placed by automatic annotation (unreviewed entries).

Sub-pathway: protoheme from protoporphyrin-IX
Step 1 of 1: protoporphyrin ferrochelatase (EC 4.98.1.1); coproporphyrin ferrochelatase (EC 4.99.1.9). Genes: hemH (HNR55_003188, A0A841QHJ3)
  heme b + 2 H(+) = protoporphyrin IX + Fe(2+) [RHEA:22584]
  Fe-coproporphyrin III + 2 H(+) = coproporphyrin III + Fe(2+) [RHEA:49572]
